EMBL GEMs Xylophilus ampelinus CCH5 B3: Carbohydrates and related molecules
Organism: Xylophilus ampelinus CCH5 B3
10 reactions and 8 genes.
The model file names no subsystems; reactions are grouped by the subsystem or pathway that their identifiers have in BiGG, VMH, KEGG or MetaCyc, so a group may be only a fragment of its pathway.

1. Aldehyde dehydrogenase  propanal  NAD
   H2O + NAD+ + Propanal => 2 H+ + NADH + Propionate (n-C3:0)  (cytosol)
   Genes: WP_066123036.1

2. Aldehyde dehydrogenase  aminoacetaldehyde  NAD
   H2O + NAD+ + Aminoacetaldehyde => Glycine + H+ + NADH  (cytosol)
   Genes: WP_066123036.1

3. Aldehyde dehydrogenase  hexanal  NAD, EC 1.2.1.3, 1.2.1.36, 1.2.1.48
   H2O + NAD+ + Hexanal => 2 H+ + Hexanoate (n-C6:0) + NADH  (cytosol)
   Genes: WP_066123036.1

4. FORAMD, EC 3.5.1.49
   H2O + Formamide => Formate + Ammonium  (cytosol)
   Genes: WP_066113273.1 or WP_066113281.1

5. Galactarate dehydratase, EC 4.2.1.42
   D Galactarate => H2O + 5 Dehydro 4 deoxy D glucarate  (cytosol)
   Genes: WP_066120890.1

6. 5 dehydro 4 deoxyglucarate aldolase, EC 4.1.2.20
   5 Dehydro 4 deoxy D glucarate => Pyruvate + 2 Hydroxy 3 oxopropanoate  (cytosol)

7. 2 hydroxy 3 oxopropionate reductase  NAD, EC 1.1.1, 1.1.1.60
   (R)-Glycerate + NAD+ <=> H+ + NADH + 2 Hydroxy 3 oxopropanoate  (cytosol)
   Genes: WP_066123399.1

8. Glucarate dehydratase, EC 4.2.1.40
   D-Glucarate => H2O + 5 Dehydro 4 deoxy D glucarate  (cytosol)
   Genes: WP_066122762.1

9. Alpha N arabinofuranosidase
   3 H2O + Alpha L Arabinan => 3 L-Arabinose  (extracellular space)
   Genes: WP_066120378.1

10. Maltodextrin glucosidase  dextrin
   2 H2O + Dextrin => 2 D-Glucose  (cytosol)
   Genes: WP_066118528.1